# Coenzyme metabolism > FMN/FAD biosynthesis > pyrimidine phosphatase (PyrP)

Organism: Beta vulgaris
Source: MapMan bin assignment (PLAZA 5.0)

Genes assigned to this bin (1):
- EL10Ac2g03742

Identifier: 7.10.6
Parent bin: Coenzyme metabolism > FMN/FAD biosynthesis
